Organism: Psychrobacter cryohalolentis K5. Proteins placed by automatic annotation (unreviewed entries).

Sub-pathway: L-threonine from L-aspartate
Step 1 of 5: aspartate kinase (EC 2.7.2.4). Genes: Pcryo_1639 (Q1QA87)
  L-aspartate + ATP = 4-phospho-L-aspartate + ADP [RHEA:23776]
Step 2 of 5: aspartate-semialdehyde dehydrogenase (EC 1.2.1.11). Genes: asd (Pcryo_1701, Q1QA25)
  L-aspartate 4-semialdehyde + phosphate + NADP(+) = 4-phospho-L-aspartate + NADPH + H(+) [RHEA:24284]
Step 3 of 5: homoserine dehydrogenase (EC 1.1.1.3). Genes: Pcryo_0279 (Q1QE40)
  L-homoserine + NAD(+) = L-aspartate 4-semialdehyde + NADH + H(+) [RHEA:15757]
Step 4 of 5: homoserine kinase (EC 2.7.1.39). Genes: thrB (Pcryo_2390, Q1Q836)
  L-homoserine + ATP = O-phospho-L-homoserine + ADP + H(+) [RHEA:13985]

Pathway: L-threonine biosynthesis (amino-acid biosynthesis) in Psychrobacter cryohalolentis K5.
